Lipid metabolism > glycerolipid biosynthesis > phosphatidylglycerol > phosphatidylglycerophosphate synthase (PGPS)
Erigeron canadensis, MapMan bin assignment (PLAZA 5.0)

Identifier: 5.2.7.2
Parent bin: Lipid metabolism > glycerolipid biosynthesis > phosphatidylglycerol

Genes assigned to this bin (2):
- ECA233G4192
- ECA238G1554
